GMP biosynthesis in Rothia mucilaginosa DY-18

Class: Purine metabolism. Proteins placed by automatic annotation (unreviewed entries).

Sub-pathway: GMP from XMP (L-Gln route)
Step 1 of 1: GMP synthase (glutamine-hydrolyzing) (EC 6.3.5.2). Genes: guaA (RMDY18_05420, D2NRU8)
  XMP + L-glutamine + ATP + H2O = GMP + L-glutamate + AMP + diphosphate + 2 H(+) [RHEA:11680]
